Lipoic acid metabolism - Mannheimia haemolytica USDA-ARS-USMARC-183
KEGG pathway mhq00785
Organism: Mannheimia haemolytica USDA-ARS-USMARC-183 (Prokaryotes > Bacteria > other Gammaproteobacteria > Mannheimia)
Projected from a reference pathway through KEGG orthologs, so not all of it need apply to this organism.
Class: Metabolism > Metabolism of cofactors and vitamins

Pyruvate oxidation, pyruvate => acetyl-CoA (module M00307, complete in this genome):
1. Pyruvate + Thiamin diphosphate => 2-(alpha-Hydroxyethyl)thiamine diphosphate. Pyruvate + Thiamin diphosphate <=> 2-(alpha-Hydroxyethyl)thiamine diphosphate + CO2 (R00014, EC 1.2.4.1). Catalysed by pyruvate dehydrogenase E1 component: aceE (D650_16000).
2. 2-(alpha-Hydroxyethyl)thiamine diphosphate + Enzyme N6-(lipoyl)lysine <=> [Dihydrolipoyllysine-residue acetyltransferase] S-acetyldihydrolipoyllysine + Thiamin diphosphate (R03270, EC 1.2.4.1). Catalysed by pyruvate dehydrogenase E1 component: aceE.
3. [Dihydrolipoyllysine-residue acetyltransferase] S-acetyldihydrolipoyllysine => Acetyl-CoA + Enzyme N6-(dihydrolipoyl)lysine. Acetyl-CoA + Enzyme N6-(dihydrolipoyl)lysine <=> CoA + [Dihydrolipoyllysine-residue acetyltransferase] S-acetyldihydrolipoyllysine (R02569, EC 2.3.1.12). Catalysed by pyruvate dehydrogenase E2 component (dihydrolipoyllysine-residue acetyltransferase): aceF (D650_15990).
* Alternative to steps 1-3: Pyruvate => Acetyl-CoA. Pyruvate + CoA + NAD+ <=> Acetyl-CoA + CO2 + NADH + H+ (R00209, EC 1.2.1.104). Catalysed by pyruvate dehydrogenase E1 component: aceE; dihydrolipoyl dehydrogenase: lpdA (D650_15980); pyruvate dehydrogenase E2 component (dihydrolipoyllysine-residue acetyltransferase): aceF.
4. Enzyme N6-(dihydrolipoyl)lysine <=> Enzyme N6-(lipoyl)lysine. Enzyme N6-(dihydrolipoyl)lysine + NAD+ <=> Enzyme N6-(lipoyl)lysine + NADH + H+ (R07618, EC 1.8.1.4). Catalysed by dihydrolipoyl dehydrogenase: lpdA.

Lipoic acid biosynthesis, plants and bacteria, octanoyl-ACP => dihydrolipoyl-E2/H (module M00881, complete in this genome):
1. Octanoyl-[acp] => [Lipoyl-carrier protein E2]-N6-octanoyl-L-lysine. Octanoyl-[acp] + Lipoyl-carrier protein E2 <=> [Lipoyl-carrier protein E2]-N6-octanoyl-L-lysine + Acyl-carrier protein (R12427, EC 2.3.1.181). Catalysed by lipoyl(octanoyl) transferase: D650_1230.
2. [Lipoyl-carrier protein E2]-N6-octanoyl-L-lysine => Enzyme N6-(dihydrolipoyl)lysine. [Lipoyl-carrier protein E2]-N6-octanoyl-L-lysine + [Fe-S] cluster scaffold protein carrying a [4Fe-4S]2+ cluster + 2 S-Adenosyl-L-methionine + 2 Reduced [2Fe-2S] ferredoxin + 8 H+ <=> Enzyme N6-(dihydrolipoyl)lysine + [Fe-S] cluster scaffold protein + 2 Hydrogen sulfide + 4 Fe2+ + 2 L-Methionine + 2 5'-Deoxyadenosine + 2 Oxidized [2Fe-2S] ferredoxin (R12423, EC 2.8.1.8). Catalysed by lipoyl synthase: lipA (D650_1240).
3. From the substrate of step 1: Octanoyl-[acp] => [Glycine cleavage system H]-N6-octanoyl-L-lysine. Octanoyl-[acp] + Glycine cleavage system H <=> [Glycine cleavage system H]-N6-octanoyl-L-lysine + Acyl-carrier protein (R12428, EC 2.3.1.181). Catalysed by lipoyl(octanoyl) transferase: D650_1230.
4. [Glycine cleavage system H]-N6-octanoyl-L-lysine => Dihydrolipoylprotein. [Glycine cleavage system H]-N6-octanoyl-L-lysine + [Fe-S] cluster scaffold protein carrying a [4Fe-4S]2+ cluster + 2 S-Adenosyl-L-methionine + 2 Reduced [2Fe-2S] ferredoxin + 8 H+ <=> Dihydrolipoylprotein + [Fe-S] cluster scaffold protein + 2 Hydrogen sulfide + 4 Fe2+ + 2 L-Methionine + 2 5'-Deoxyadenosine + 2 Oxidized [2Fe-2S] ferredoxin (R12424, EC 2.8.1.8). Catalysed by lipoyl synthase: lipA.

Further reactions:
* Dihydrolipoylprotein <=> Lipoylprotein. Dihydrolipoylprotein + NAD+ <=> Lipoylprotein + NADH + H+ (R03815, EC 1.8.1.4). Catalysed by dihydrolipoyl dehydrogenase: lpdA.
* 2-Oxoglutarate + Thiamin diphosphate => 3-Carboxy-1-hydroxypropyl-ThPP. 2-Oxoglutarate + Thiamin diphosphate <=> 3-Carboxy-1-hydroxypropyl-ThPP + CO2 (R00621, EC 1.2.4.2). Catalysed by 2-oxoglutarate dehydrogenase E1 component: sucA (D650_13340).
* 3-Carboxy-1-hydroxypropyl-ThPP + Enzyme N6-(lipoyl)lysine <=> [Dihydrolipoyllysine-residue succinyltransferase] S-succinyldihydrolipoyllysine + Thiamin diphosphate (R03316, EC 1.2.4.2). Catalysed by 2-oxoglutarate dehydrogenase E1 component: sucA.
* [Dihydrolipoyllysine-residue succinyltransferase] S-glutaryldihydrolipoyllysine => Enzyme N6-(dihydrolipoyl)lysine + Glutaryl-CoA. Glutaryl-CoA + Enzyme N6-(dihydrolipoyl)lysine <=> CoA + [Dihydrolipoyllysine-residue succinyltransferase] S-glutaryldihydrolipoyllysine (R02571, EC 2.3.1.61). Catalysed by 2-oxoglutarate dehydrogenase E2 component (dihydrolipoamide succinyltransferase): D650_13350.
* [Dihydrolipoyllysine-residue succinyltransferase] S-succinyldihydrolipoyllysine => Succinyl-CoA + Enzyme N6-(dihydrolipoyl)lysine. Succinyl-CoA + Enzyme N6-(dihydrolipoyl)lysine <=> CoA + [Dihydrolipoyllysine-residue succinyltransferase] S-succinyldihydrolipoyllysine (R02570, EC 2.3.1.61). Catalysed by 2-oxoglutarate dehydrogenase E2 component (dihydrolipoamide succinyltransferase): D650_13350.

Modules complete in this genome:
* Pyruvate oxidation, pyruvate => acetyl-CoA (M00307)
* Lipoic acid biosynthesis, plants and bacteria, octanoyl-ACP => dihydrolipoyl-E2/H (M00881)
